Vesicle trafficking > endocytic trafficking > endocytic recycling > regulatory protein (EHD)
Punica granatum, MapMan bin assignment (PLAZA 5.0)

Identifier: 22.4.4.1
Parent bin: Vesicle trafficking > endocytic trafficking > endocytic recycling

Genes assigned to this bin (4):
- PGR004G1073
- PGR004G2851
- PGR031G3577
- PGR093G0003
